L-lysine degradation via saccharopine pathway in Niveibacterium umoris

Class: Amino-acid degradation. Proteins placed by automatic annotation (unreviewed entries).

Sub-pathway: glutaryl-CoA from L-lysine
Step 6 of 6: dihydrolipoyllysine-residue succinyltransferase (EC 2.3.1.61). Genes: GGR36_000676 (A0A840BIA8)
  N(6)-[(R)-dihydrolipoyl]-L-lysyl-[protein] + succinyl-CoA = N(6)-[(R)-S(8)-succinyldihydrolipoyl]-L-lysyl-[protein] + CoA [RHEA:15213]
